S-adenosyl-L-methionine biosynthesis in Haloarcula amylolytica JCM 13557

Class: Amino-acid biosynthesis. Proteins placed by automatic annotation (unreviewed entries).

Sub-pathway: S-adenosyl-L-methionine from L-methionine
Step 1 of 1: methionine adenosyltransferase (EC 2.5.1.6). Genes: mat (C442_06121, M0KNU8)
  L-methionine + ATP + H2O = S-adenosyl-L-methionine + phosphate + diphosphate [RHEA:21080]
